Methylglyoxal degradation in Nitratireductor arenosus

Class: Secondary metabolite metabolism. Proteins placed by automatic annotation (unreviewed entries).

Sub-pathway: (R)-lactate from methylglyoxal
Step 2 of 2: hydroxyacylglutathione hydrolase (EC 3.1.2.6). Genes: gloB (GN330_02520, A0A844QDD2)
  an S-(2-hydroxyacyl)glutathione + H2O = a 2-hydroxy carboxylate + glutathione + H(+) [RHEA:21864]
